UDP-β-L-arabinose biosynthesis I (from UDP-α-D-xylose)

Organism: Manihot esculenta
Source: CassavaCyc enzyme list, placed on PMN pathways by enzyme name (computationally predicted pathway/genome database)

Identifier: PWY-63
Synonyms: UDP-L-arabinose biosynthesis (de novo synthesis); UDP-L-arabinose biosynthesis I (from UDP-xylose)
Pathway class: UDP-sugar Biosynthesis
Part of: UDP-sugars interconversion
Linked pathways: UDP-α-D-xylose -> UDP-α-D-xylose biosynthesis
Evidence in the reference record: computational

Summary (from the reference record of this pathway):
General Information: L-Arabinose, the 4-epimer of D-xylose, is a monosaccharide found primarily in plants. It is mainly present in cell wall polymers such as pectic (rhamnogalacturonan I, rhamnogalacturonan II) and hemicellulosic (xylan, xyloglucan) components, as well as in the glycosyl-moieties of proteins such as arabinogalactan proteins and extensions [PMID 10517829, 10640355]. Although little is known of the incorporation of arabinose into these polymers or the contribution of the arabinosyl-substituents to the functions of the wall polymers, it has been demonstrated that arabinose-containing polymers are derived from UDP-L-arabinose, the activated sugar used by arabinosyltransferases. The formation of UDP-L-arabinose occurs via two routes: a) the de novo synthesis route (this pathway) involves the epimerisation of UDP-D-xylose by a UDP-D-xylose 4-epimerase, and b) a salvage pathway leading to the formation of UDP-L-arabinose from free arabinose (UDP-β-L-arabinose biosynthesis II (from β-L-arabinose)). Key Notes on the Enzymes: Few UDP-D-xylose 4-epimerases have been described in the literature although this enzymatic activity has been described for several plants [PMID 192218, 192219, 13821949, 5483919]. One has been purified from wheat germ extract. When the enzymatic activity of this enzyme was tested, the reversible conversion of UDP-L-arabinose (UDP-L-Ara) to UDP-D-xylose (UDP-D-Xyl) was achieved with an equilibrium constant of 1.25 [PMID 5483919]. More recently, the Arabidopsis thaliana MUR4 mutant was described which was shown to be affected in its ability to epimerize UDP-D-Xyl to UDP-L-Ara [PMID 10517829, 12566589]. Although the MUR4 protein was expressed in transgenic yeast cells and shown to possess UDP-D-xylose 4-epimerase activity, the corresponding enzyme has not yet been fully purified. Important Note: In cell wall the majority of arabinose is in a furanose, not pyranose, configuration.

Reactions in order:
1. UDP-α-D-xylose <=> UDP-β-L-arabinopyranose (EC 5.1.3.5; UDP-ARABINOSE-4-EPIMERASE-RXN)
   enzyme: UDP-xylose 4-epimerase, encoded by Manes.06G054100, Manes.01G047800, Manes.01G065100, Manes.02G009300, Manes.02G025300, Manes.14G126800

Genes (6): Manes.06G054100, Manes.01G047800, Manes.01G065100, Manes.02G009300, Manes.02G025300, Manes.14G126800
